Organism: Nocardia ninae NBRC 108245. Proteins placed by automatic annotation (unreviewed entries).

Member: diacylglycerol O-acyltransferase (EC 2.3.1.20). Genes: NN4_23310 (A0A511MAX5), NN4_39220 (A0A511MFD8), NN4_53230 (A0A511MJK5)
  an acyl-CoA + a 1,2-diacyl-sn-glycerol = a triacyl-sn-glycerol + CoA [RHEA:10868]
Other members. Genes: NN4_26570 (A0A511MDG3)

Pathway: triacylglycerol biosynthesis (glycerolipid metabolism) in Nocardia ninae NBRC 108245.
